# Lysine biosynthesis - Haloarcula taiwanensis
KEGG pathway hta00300
Organism: Haloarcula taiwanensis (Prokaryotes > Archaea > Methanobacteriota > Haloarcula)
Derived from the reference map by orthology, which does not show that the pathway is active here.
Class: Metabolism > Amino acid metabolism

[Lysine biosynthesis, succinyl-DAP pathway, aspartate => lysine (module M00016, partly present)]
1. L-Aspartate => 4-Phospho-L-aspartate. ATP + L-Aspartate <=> ADP + 4-Phospho-L-aspartate (R00480, EC 2.7.2.4). Catalysed by aspartate kinase: BVU17_14955.
2. 4-Phospho-L-aspartate => L-Aspartate 4-semialdehyde. L-Aspartate 4-semialdehyde + Orthophosphate + NADP+ <=> 4-Phospho-L-aspartate + NADPH + H+ (R02291, EC 1.2.1.11). Catalysed by aspartate-semialdehyde dehydrogenase: BVU17_05350.
3. L-Aspartate 4-semialdehyde => (2S,4S)-4-Hydroxy-2,3,4,5-tetrahydrodipicolinate. L-Aspartate 4-semialdehyde + Pyruvate <=> (2S,4S)-4-Hydroxy-2,3,4,5-tetrahydrodipicolinate + H2O (R10147, EC 4.3.3.7). Catalysed by 4-hydroxy-tetrahydrodipicolinate synthase: BVU17_04640, BVU17_07700.
4. (2S,4S)-4-Hydroxy-2,3,4,5-tetrahydrodipicolinate => 2,3,4,5-Tetrahydrodipicolinate. 2,3,4,5-Tetrahydrodipicolinate + NAD+ + H2O <=> (2S,4S)-4-Hydroxy-2,3,4,5-tetrahydrodipicolinate + NADH + H+ (R04198, EC 1.17.1.8). Catalysed by 4-hydroxy-tetrahydrodipicolinate reductase: BVU17_04635. Alternatively: 2,3,4,5-Tetrahydrodipicolinate + NADP+ + H2O <=> (2S,4S)-4-Hydroxy-2,3,4,5-tetrahydrodipicolinate + NADPH + H+ (R04199, EC 1.17.1.8). Catalysed by 4-hydroxy-tetrahydrodipicolinate reductase: BVU17_04635.
5. 2,3,4,5-Tetrahydrodipicolinate => N-Succinyl-2-L-amino-6-oxoheptanedioate. Succinyl-CoA + 2,3,4,5-Tetrahydrodipicolinate + H2O <=> CoA + N-Succinyl-2-L-amino-6-oxoheptanedioate (R04365, EC 2.3.1.117). Catalysed by 2,3,4,5-tetrahydropyridine-2,6-dicarboxylate N-succinyltransferase: BVU17_04625.
6. N-Succinyl-2-L-amino-6-oxoheptanedioate <=> N-Succinyl-LL-2,6-diaminoheptanedioate. Reaction R04475. No gene is listed for this step.
7. N-Succinyl-LL-2,6-diaminoheptanedioate => LL-2,6-Diaminoheptanedioate. N-Succinyl-LL-2,6-diaminoheptanedioate + H2O <=> Succinate + LL-2,6-Diaminoheptanedioate (R02734, EC 3.5.1.18). Catalysed by succinyl-diaminopimelate desuccinylase: BVU17_04610.
8. LL-2,6-Diaminoheptanedioate <=> meso-2,6-Diaminoheptanedioate. Reaction R02735. No gene is listed for this step.
9. meso-2,6-Diaminoheptanedioate => L-Lysine. meso-2,6-Diaminoheptanedioate <=> L-Lysine + CO2 (R00451, EC 4.1.1.20). Catalysed by diaminopimelate decarboxylase: BVU17_04615.

[Lysine biosynthesis, mediated by LysW, 2-aminoadipate => lysine (module M00031, partly present)]
1. L-2-Aminoadipate => LysW-gamma-L-alpha-aminoadipate. Reaction R09775. No gene is listed for this step.
2. LysW-gamma-L-alpha-aminoadipate => LysW-gamma-L-alpha-aminoadipyl 6-phosphate. LysW-gamma-L-alpha-aminoadipate + ATP <=> LysW-gamma-L-alpha-aminoadipyl 6-phosphate + ADP (R09776, EC 2.7.2.17). Catalysed by [amino group carrier protein]-L-2-aminoadipate/L-glutamate 6-kinase: BVU17_14995.
3. LysW-gamma-L-alpha-aminoadipyl 6-phosphate => LysW-gamma-L-alpha-aminoadipate 6-semialdehyde. LysW-gamma-L-alpha-aminoadipyl 6-phosphate + NADPH + H+ <=> LysW-gamma-L-alpha-aminoadipate 6-semialdehyde + NADP+ + Orthophosphate (R09777, EC 1.2.1.103). Catalysed by [amino group carrier protein]-6-phospho-L-2-aminoadipate/5-phospho-L-glutamate reductase: BVU17_15000.
4. LysW-gamma-L-alpha-aminoadipate 6-semialdehyde => LysW-gamma-L-lysine. LysW-gamma-L-alpha-aminoadipate 6-semialdehyde + L-Glutamate <=> LysW-gamma-L-lysine + 2-Oxoglutarate (R09778, EC 2.6.1.118). Catalysed by [amino-group carrier protein]-gamma-(L-lysyl/L-ornithyl)-L-glutamate aminotransferase: BVU17_14990.
5. LysW-gamma-L-lysine => L-Lysine. LysW-gamma-L-lysine + H2O <=> L-Lysine + alpha-Aminoadipate carrier protein LysW (R09779, EC 3.5.1.130). Catalysed by [amino group carrier protein]-lysine/ornithine hydrolase: BVU17_14985.

[Further reactions]
L-Homoserine <=> L-Aspartate 4-semialdehyde. L-Homoserine + NAD+ <=> L-Aspartate 4-semialdehyde + NADH + H+ (R01773, EC 1.1.1.3). Catalysed by homoserine dehydrogenase: BVU17_13820.
L-Homoserine <=> L-Aspartate 4-semialdehyde. L-Homoserine + NADP+ <=> L-Aspartate 4-semialdehyde + NADPH + H+ (R01775, EC 1.1.1.3). Catalysed by homoserine dehydrogenase: BVU17_13820.

[Other genes on the map]
BVU17_15010: lysine biosynthesis protein LysW [K05826]
